# Nicotinate and nicotinamide metabolism - Myxocyprinus asiaticus (Chinese sucker)
KEGG pathway masi00760
Organism: Myxocyprinus asiaticus (Chinese sucker) (Eukaryotes > Animals > Fishes > Cypriniformes)
The steps and any description are KEGG's general ones. This genome's genes are matched to them by orthology.
Class: Metabolism > Metabolism of cofactors and vitamins

[NAD biosynthesis, aspartate => quinolinate => NAD (module M00115, partly present)]
1. L-Aspartate => Iminoaspartate. L-Aspartate + NAD+ <=> Iminoaspartate + NADH + H+ (R07410, EC 1.4.1.21). Catalysed by aspartate dehydrogenase: aspdh (127450503), 127451774. Alternatively: L-Aspartate + NADP+ <=> Iminoaspartate + NADPH + H+ (R07407, EC 1.4.1.21). Catalysed by aspartate dehydrogenase: aspdh, 127451774.
2. Iminoaspartate => Quinolinate. Reaction R04292. No gene is listed for this step.
3. Quinolinate => Nicotinate D-ribonucleotide. Reaction R03348. No gene is listed for this step.
4. Nicotinate D-ribonucleotide <=> Deamino-NAD+. ATP + Nicotinate D-ribonucleotide <=> Diphosphate + Deamino-NAD+ (R03005, EC 2.7.7.1, 2.7.7.18). Catalysed by nicotinamide mononucleotide adenylyltransferase: nmnat1 (127420142), 127440530, 127441035, nmnat2 (127442228), nmnat3 (127442343).
5. Deamino-NAD+ => NAD+. ATP + Deamino-NAD+ + L-Glutamine + H2O <=> AMP + Diphosphate + NAD+ + L-Glutamate (R00257, EC 6.3.5.1). Catalysed by NAD+ synthase (glutamine-hydrolysing): 127413559.

[Further reactions]
  Nicotinate D-ribonucleotide <=> Nicotinate. Nicotinate D-ribonucleotide + Diphosphate + ADP + Orthophosphate <=> Nicotinate + 5-Phospho-alpha-D-ribose 1-diphosphate + ATP + H2O + H+ (R01724, EC 6.3.4.21). Catalysed by nicotinate phosphoribosyltransferase: 127409658.
  Nicotinate D-ribonucleotide => Nicotinate D-ribonucleoside. Nicotinate D-ribonucleotide + H2O <=> Nicotinate D-ribonucleoside + Orthophosphate (R03346, EC 3.1.3.5). Catalysed by 5'-nucleotidase: nt5c1bb (127410220), 127412163, nt5c1ba (127412518), 127413793, 127413820, 127423181, 127424603, 127425746, 127426638, 127432750, 127434013, 127435718, 127437279, 127444310, 127444926; 5'-nucleotidase: nt5e (127415817).
  Nicotinate D-ribonucleoside <=> Nicotinate. Nicotinate D-ribonucleoside + Orthophosphate <=> Nicotinate + alpha-D-Ribose 1-phosphate + H+ (R02295, EC 2.4.2.1). Catalysed by purine-nucleoside phosphorylase: pnp6 (127416979), 127426349, 127427831, 127441355, pnp5b (127443046), 127448994, pnp4b (127452942), 127453198, 127454004, 127455980.
  Nicotinate D-ribonucleoside => Nicotinate D-ribonucleotide. Nicotinate D-ribonucleotide + ADP <=> Nicotinate D-ribonucleoside + ATP (R03347, EC 2.7.1.173). Catalysed by nicotinamide/nicotinate riboside kinase: 127417440, 127438510, mibp (127439095), 127441456, 127442690, 127450936, 127456247.
  Deamino-NAD+ => Nicotinate D-ribonucleotide. Deamino-NAD+ + H2O <=> AMP + Nicotinate D-ribonucleotide (R03004, EC 3.6.1.22, 3.6.1.9). Catalysed by ectonucleotide pyrophosphatase/phosphodiesterase family member 1/3: 127410025, 127415792, 127421610; NAD+ diphosphatase: nudt12 (127423865), nudt13 (127427135).
  NAD+ => Nicotinamide. NAD+ + H2O <=> Nicotinamide + ADP-ribose (R00102, EC 3.2.2.6). Catalysed by ADP-ribosyl cyclase 1: 127413750, 127418175; NAD(+) hydrolase SARM1: sarm1 (127421853), 127429879.
  1-Methylnicotinamide => N1-Methyl-4-pyridone-5-carboxamide. 1-Methylnicotinamide + Oxygen + H2O <=> N1-Methyl-4-pyridone-5-carboxamide + Hydrogen peroxide + H+ (R04085, EC 1.2.3.1). Catalysed by aldehyde oxidase: aox6 (127438000), 127438807.
  1-Methylnicotinamide => N1-Methyl-2-pyridone-5-carboxamide. 1-Methylnicotinamide + Oxygen + H2O <=> N1-Methyl-2-pyridone-5-carboxamide + Hydrogen peroxide + H+ (R08408, EC 1.2.3.1). Catalysed by aldehyde oxidase: aox6, 127438807.
  NAD+ => Nicotinamide D-ribonucleotide. NAD+ + H2O <=> AMP + Nicotinamide D-ribonucleotide (R00103, EC 3.6.1.22, 3.6.1.9). Catalysed by ectonucleotide pyrophosphatase/phosphodiesterase family member 1/3: 127410025, 127415792, 127421610; NAD+ diphosphatase: nudt12, nudt13.
  Nicotinamide D-ribonucleotide <=> NAD+. ATP + Nicotinamide D-ribonucleotide <=> Diphosphate + NAD+ (R00137, EC 2.7.7.1, 2.7.7.18). Catalysed by nicotinamide mononucleotide adenylyltransferase: nmnat1, 127440530, 127441035, nmnat2, nmnat3.
  NAD+ => NADP+. ATP + NAD+ <=> ADP + NADP+ (R00104, EC 2.7.1.23). Catalysed by NAD+ kinase: nadka (127414981), 127424022, nadk2 (127428593), 127431102, nadkb (127442047).
  NADP+ => Nicotinamide. NADP+ + Nicotinate <=> Nicotinamide + Nicotinic acid adenine dinucleotide phosphate (R00119, EC 2.4.99.20). Catalysed by ADP-ribosyl cyclase 1: 127413750, 127418175.
  NAD+ => Nicotinamide. NAD+ + Histone N6-acetyl-L-lysine + H2O <=> Nicotinamide + Histone-L-lysine + O-Acetyl-ADP-ribose + H+ (R10633, EC 2.3.1.286). Catalysed by NAD-dependent protein deacetylase sirtuin 1: 127411932, 127414368; NAD-dependent protein deacetylase sirtuin 2: 127421796, sirt2 (127429502); NAD-dependent protein deacetylase sirtuin 3: sirt3 (127411845), 127417378; NAD-dependent protein deacetylase/lipoamidase sirtuin 4: sirt4 (127446103); NAD-dependent protein deacetylase sirtuin 5: 127410398, 127442966; NAD-dependent protein deacetylase sirtuin 6: sirt6 (127440683), 127443196; NAD-dependent protein deacetylase sirtuin 7: 127438274, sirt7 (127438911).
  NAD+ => Nicotinamide. NAD+ + Protein N6-acetyl-L-lysine + H2O <=> Nicotinamide + Protein lysine + O-Acetyl-ADP-ribose + H+ (R10634, EC 2.3.1.286). Catalysed by NAD-dependent protein deacetylase sirtuin 1: 127411932, 127414368; NAD-dependent protein deacetylase sirtuin 2: 127421796, sirt2; NAD-dependent protein deacetylase sirtuin 3: sirt3, 127417378; NAD-dependent protein deacetylase/lipoamidase sirtuin 4: sirt4; NAD-dependent protein deacetylase sirtuin 5: 127410398, 127442966; NAD-dependent protein deacetylase sirtuin 6: sirt6, 127443196; NAD-dependent protein deacetylase sirtuin 7: 127438274, sirt7.
  NAD+ <=> NADP+. NADPH + NAD+ + H+ <=> NADP+ + NADH + H+ (R13176, EC 7.1.1.1). Catalysed by proton-translocating NAD(P)+ transhydrogenase: 127428866, nnt (127431297), nnt2 (127456169).
  Nicotinamide D-ribonucleotide <=> Nicotinamide. Nicotinamide D-ribonucleotide + Diphosphate <=> Nicotinamide + 5-Phospho-alpha-D-ribose 1-diphosphate (R01271, EC 2.4.2.12). Catalysed by nicotinamide phosphoribosyltransferase: 127426416, 127427960, 127435286, 127436530.
  Nicotinamide D-ribonucleotide => Nicotinamide-beta-riboside. Nicotinamide D-ribonucleotide + H2O <=> Nicotinamide-beta-riboside + Orthophosphate (R02323, EC 3.1.3.5). Catalysed by 5'-nucleotidase: nt5c1bb, 127412163, nt5c1ba, 127413793, 127413820, 127423181, 127424603, 127425746, 127426638, 127432750, 127434013, 127435718, 127437279, 127444310, 127444926; 5'-nucleotidase: nt5e.
  Nicotinamide-beta-riboside <=> Nicotinamide. Nicotinamide-beta-riboside + Orthophosphate <=> Nicotinamide + alpha-D-Ribose 1-phosphate (R02294, EC 2.4.2.1). Catalysed by purine-nucleoside phosphorylase: pnp6, 127426349, 127427831, 127441355, pnp5b, 127448994, pnp4b, 127453198, 127454004, 127455980.
  Nicotinamide-beta-riboside => Nicotinamide D-ribonucleotide. ATP + Nicotinamide-beta-riboside <=> ADP + Nicotinamide D-ribonucleotide (R02324, EC 2.7.1.22). Catalysed by nicotinamide/nicotinate riboside kinase: 127417440, 127438510, mibp, 127441456, 127442690, 127450936, 127456247.
